One subsystem of EMBL GEMs Bacillus niacini NBRC 15566, a genome-scale metabolic model of Bacillus niacini NBRC 15566: 3 reactions and 8 genes.
The model file names no subsystems; reactions are grouped by the subsystem or pathway that their identifiers have in BiGG, VMH, KEGG or MetaCyc, so a group may be only a fragment of its pathway.

reaction | equation | compartment | EC | gene rule | PMID
L-arginine transport via ABC system | ATP [cytosol] + H2O [cytosol] + L-Arginine [extracellular space] -> ADP [cytosol] + L-Arginine [cytosol] + H+ [cytosol] + Phosphate [cytosol] | several | 3.6.3.21 | WP_034673164.1 and ACN6MT_RS13480 [WP_034673166_1] and ACN6MT_RS13485 [WP_034673169_1] | -
Raffinose transport via ABC system (import) | ATP [cytosol] + H2O [cytosol] + Raffinose [extracellular space] -> ADP [cytosol] + H+ [cytosol] + Phosphate [cytosol] + Raffinose [cytosol] | several | - | - | -
L-threonine transport via ABC system | ATP [cytosol] + H2O [cytosol] + L-Threonine [extracellular space] -> ADP [cytosol] + H+ [cytosol] + Phosphate [cytosol] + L-Threonine [cytosol] | several | - | WP_063254712.1 and ACN6MT_RS04720 [WP_063254713_1] and ACN6MT_RS04725 [WP_063254714_1] and ACN6MT_RS04730 [WP_063254715_1] and ACN6MT_RS04735 [WP_063254716_1] | -

Subsystem: ATP-driven transport